Organism: Upupa epops. Proteins placed by automatic annotation (unreviewed entries).

Member: [heparan sulfate]-glucosamine N-sulfotransferase (EC 2.8.2.8). Genes: Ndst1 (UPUEPO_R00115, A0A7K6AQ04)
  alpha-D-glucosaminyl-[heparan sulfate](n) + 3'-phosphoadenylyl sulfate = N-sulfo-alpha-D-glucosaminyl-[heparan sulfate](n) + adenosine 3',5'-bisphosphate + 2 H(+) [RHEA:21980]
Member: protein xylosyltransferase (EC 2.4.2.26). Genes: Xylt2 (UPUEPO_R03020, A0A7K6ANA0), Xylt1 (UPUEPO_R14049, A0A7K6B9G4)
  L-seryl-[protein] + UDP-alpha-D-xylose = 3-O-(beta-D-xylosyl)-L-seryl-[protein] + UDP + H(+) [RHEA:50192]
Other members. Genes: Ndst2 (UPUEPO_R09062, A0A7K6ANM7), Ndst4 (UPUEPO_R04977, A0A7K6ATW4)

Pathway: heparan sulfate biosynthesis (glycan metabolism) in Upupa epops.
